# Galactose metabolism - Janibacter sp. YB324
KEGG pathway jay00052
Organism: Janibacter sp. YB324 (Prokaryotes > Bacteria > Actinomycetota > Janibacter)
Projected from a reference pathway through KEGG orthologs, so not all of it need apply to this organism.
Only part of this genome's gene assignments is listed here.
Class: Metabolism > Carbohydrate metabolism

## Reactions
* UDP-alpha-D-galactose <=> UDP-glucose. UDP-glucose <=> UDP-alpha-D-galactose (R00291, EC 5.1.3.2). Catalysed by UDP-glucose 4-epimerase: galE (H7A72_03820), H7A72_12880.
* alpha-D-Glucose <=> alpha-D-Glucose 6-phosphate. ATP + alpha-D-Glucose <=> ADP + alpha-D-Glucose 6-phosphate (R01786, EC 2.7.1.2). Catalysed by glucokinase: H7A72_06720, H7A72_06725.
* Sucrose => D-Glucose + D-Fructose. Sucrose + H2O <=> D-Fructose + D-Glucose (R00801, EC 3.2.1.20). Catalysed by alpha-glucosidase: H7A72_07550, H7A72_10545.
* D-Glucose 1-phosphate <=> UDP-glucose. UTP + D-Glucose 1-phosphate <=> Diphosphate + UDP-glucose (R00289, EC 2.7.7.9). Catalysed by UTP--glucose-1-phosphate uridylyltransferase: H7A72_02090.
* D-Glucose 1-phosphate <=> alpha-D-Glucose 6-phosphate (R00959, EC 5.4.2.2). Catalysed by phosphoglucomutase: H7A72_14545.
